# Cell cycle organisation > organelle division > plastid division

Organism: Populus trichocarpa
Source: MapMan bin assignment (PLAZA 5.0)

Cell cycle organisation > organelle division > plastid division > FtsZ prokaryotic-tubulin filaments (4):
LOC18098123, LOC7474907, LOC7487246, LOC7487522

Cell cycle organisation > organelle division > plastid division > FtsZ ring placement (12):
- LOC7493942 (protein ACCUMULATION AND REPLICATION OF CHLOROPLASTS 6, chloroplastic)
- LOC7481551 (cell division topological specificity factor homolog, chloroplastic)
- Potri.017G088401
- LOC7493591 (septum site-determining protein minD homolog, chloroplastic)
- LOC7498197 (cell division topological specificity factor homolog, chloroplastic)
- LOC7462635 (protein ACCUMULATION AND REPLICATION OF CHLOROPLASTS 3, chloroplastic)
- LOC7494719 (protein MULTIPLE CHLOROPLAST DIVISION SITE 1)
- LOC18105630 (plastid division protein CDP1, chloroplastic-like)
- LOC7485199 (plastid division protein CDP1, chloroplastic)
- LOC7471752 (protein MULTIPLE CHLOROPLAST DIVISION SITE 1)
- Potri.002G027501
- LOC7463033 (cell division topological specificity factor homolog, chloroplastic)

Cell cycle organisation > organelle division > plastid division > dynamin-like protein (ARC5) (1):
LOC7468641

Cell cycle organisation > organelle division > plastid division > ARC5-recruitment factor (PDV) (6):
LOC18105674, LOC7456401, LOC7492756, LOC7489809, LOC7457382, LOC7461189

Cell cycle organisation > organelle division > plastid division > regulatory protein (GC1/SulA) (1):
LOC7494295

Cell cycle organisation > organelle division > plastid division > plastid-nucleoid partitioning factor (YLMG1) (1):
LOC7459515

Cell cycle organisation > organelle division > plastid division > thylakoid integrity regulatory factor (FZL) (3):
LOC7464673, Potri.002G053332, Potri.002G053366

Cell cycle organisation > organelle division > plastid division > peptidoglycan system (5):
LOC7479309 LOC7497064 Potri.017G115002 LOC7468075 LOC7486753

Identifier: 13.6.1
Parent bin: Cell cycle organisation > organelle division
Child terms with annotated genes: Cell cycle organisation > organelle division > plastid division > FtsZ prokaryotic-tubulin filaments (4); Cell cycle organisation > organelle division > plastid division > FtsZ ring placement (12); Cell cycle organisation > organelle division > plastid division > dynamin-like protein (ARC5) (1); Cell cycle organisation > organelle division > plastid division > ARC5-recruitment factor (PDV) (6); Cell cycle organisation > organelle division > plastid division > regulatory protein (GC1/SulA) (1); Cell cycle organisation > organelle division > plastid division > plastid-nucleoid partitioning factor (YLMG1) (1); Cell cycle organisation > organelle division > plastid division > thylakoid integrity regulatory factor (FZL) (3); Cell cycle organisation > organelle division > plastid division > peptidoglycan system (5)
